Pathway: Citrate cycle (TCA cycle) - Campylobacter pinnipediorum
KEGG pathway cpin00020
Organism: Campylobacter pinnipediorum (Prokaryotes > Bacteria > Campylobacterota > Campylobacter)
Genes are placed on KEGG's reference pathway by orthology. The organism may not use every step.
Class: Metabolism > Carbohydrate metabolism

The citrate cycle (TCA cycle, Krebs cycle) is an important aerobic pathway for the final steps of the oxidation of carbohydrates and fatty acids. The cycle starts with acetyl-CoA, the activated form of acetate, derived from glycolysis and pyruvate oxidation for carbohydrates and from beta oxidation of fatty acids. The two-carbon acetyl group in acetyl-CoA is transferred to the four-carbon compound of oxaloacetate to form the six-carbon compound of citrate. In a series of reactions two carbons in citrate are oxidized to CO2 and the reaction pathway supplies NADH for use in the oxidative phosphorylation and other metabolic processes. The pathway also supplies important precursor metabolites including 2-oxoglutarate. At the end of the cycle the remaining four-carbon part is transformed back to oxaloacetate. According to the genome sequence data, many organisms seem to lack genes for the full cycle, but contain genes for specific segments.

[Citrate cycle, first carbon oxidation, oxaloacetate => 2-oxoglutarate (module M00010, complete in this genome)]
Step 1: Oxaloacetate + Acetyl-CoA <=> Citrate. Citrate + CoA <=> Acetyl-CoA + H2O + Oxaloacetate (R00351, EC 2.3.3.1). Catalysed by citrate synthase: gltA (CPIN18020_1197).
Step 2: Citrate <=> Isocitrate. Citrate <=> cis-Aconitate + H2O (R01325, EC 4.2.1.3). Catalysed by aconitate hydratase 2 / 2-methylisocitrate dehydratase: acnB (CPIN18020_0156). Then: Isocitrate <=> cis-Aconitate + H2O (R01900, EC 4.2.1.3). Catalysed by aconitate hydratase 2 / 2-methylisocitrate dehydratase: acnB. Alternatively: Citrate <=> Isocitrate (R01324, EC 4.2.1.3). Catalysed by aconitate hydratase 2 / 2-methylisocitrate dehydratase: acnB.
Step 3: Isocitrate => 2-Oxoglutarate. Isocitrate + NADP+ <=> Oxalosuccinate + NADPH + H+ (R01899, EC 1.1.1.42). Catalysed by isocitrate dehydrogenase: icd (CPIN18020_0802). Then: Oxalosuccinate <=> 2-Oxoglutarate + CO2 (R00268, EC 1.1.1.42). Catalysed by isocitrate dehydrogenase: icd. Alternatively: Isocitrate + NADP+ <=> 2-Oxoglutarate + CO2 + NADPH + H+ (R00267, EC 1.1.1.42). Catalysed by isocitrate dehydrogenase: icd.

[Citrate cycle (TCA cycle, Krebs cycle) (module M00009, partly present)]
Step 1: Acetyl-CoA + Oxaloacetate <=> Citrate. Reaction R00351 (gltA), as in step 1 of module M00010.
Step 2: Citrate <=> Isocitrate. Reaction R01325 (acnB), as in step 2 of module M00010. Then: Reaction R01900 (acnB), as in step 2 of module M00010. Alternatively: Reaction R01324 (acnB), as in step 2 of module M00010.
Step 3: Isocitrate => 2-Oxoglutarate. Reaction R01899 (icd), as in step 3 of module M00010. Then: Reaction R00268 (icd), as in step 3 of module M00010. Alternatively: Reaction R00267 (icd), as in step 3 of module M00010.
Step 4: 2-Oxoglutarate + Enzyme N6-(lipoyl)lysine => [Dihydrolipoyllysine-residue succinyltransferase] S-succinyldihydrolipoyllysine. Reaction R00621 then R03316 or R01700. No gene is listed for this step.
Step 5: [Dihydrolipoyllysine-residue succinyltransferase] S-succinyldihydrolipoyllysine <=> Succinyl-CoA + Enzyme N6-(dihydrolipoyl)lysine. Reaction R02570. No gene is listed for this step.
Step 6: Enzyme N6-(dihydrolipoyl)lysine <=> Enzyme N6-(lipoyl)lysine. Reaction R07618. No gene is listed for this step.
Step 7: Succinyl-CoA <=> Succinate. ATP + Succinate + CoA <=> ADP + Orthophosphate + Succinyl-CoA (R00405, EC 6.2.1.5). Catalysed by succinyl-CoA synthetase alpha subunit: sucD (CPIN18020_0805); succinyl-CoA synthetase beta subunit: sucC (CPIN18020_0804).
Step 8: Succinate <=> Fumarate. Quinone + Succinate <=> Hydroquinone + Fumarate (R02164, EC 1.3.5.1). Catalysed by succinate dehydrogenase flavoprotein subunit: frdA (CPIN18020_1280); succinate dehydrogenase iron-sulfur subunit: frdB (CPIN18020_1281); succinate dehydrogenase subunit C: frdC (CPIN18020_1279).
Step 9: Fumarate <=> (S)-Malate. (S)-Malate <=> Fumarate + H2O (R01082, EC 4.2.1.2). Catalysed by fumarate hydratase subunit alpha: CPIN18020_0082; fumarate hydratase subunit beta: CPIN18020_0083.
Step 10: (S)-Malate => Oxaloacetate. (S)-Malate + NAD+ <=> Oxaloacetate + NADH + H+ (R00342, EC 1.1.1.37). Catalysed by malate dehydrogenase: mdh (CPIN18020_0803). Alternatively: (S)-Malate + Quinone <=> Oxaloacetate + Hydroquinone (R00361, EC 1.1.5.4). Catalysed by malate dehydrogenase (quinone): mqo (CPIN18020_1389).

[Further reactions]
- Pyruvate <=> Acetyl-CoA. 2 Reduced ferredoxin + Acetyl-CoA + CO2 + 2 H+ <=> 2 Oxidized ferredoxin + Pyruvate + CoA (R01196, EC 1.2.7.1). Catalysed by pyruvate-ferredoxin/flavodoxin oxidoreductase: por (CPIN18020_1501).
- Oxaloacetate => Phosphoenolpyruvate. ATP + Oxaloacetate <=> ADP + Phosphoenolpyruvate + CO2 (R00341, EC 4.1.1.49). Catalysed by phosphoenolpyruvate carboxykinase (ATP): pckA (CPIN18020_1007).
- Pyruvate => Oxaloacetate. ATP + Pyruvate + HCO3- <=> ADP + Orthophosphate + Oxaloacetate (R00344, EC 6.4.1.1). Catalysed by pyruvate carboxylase subunit A: pycA (CPIN18020_1303); pyruvate carboxylase subunit B: oadA (CPIN18020_1009).

[Compounds on the reference map, across all species]
Pyruvate; Acetyl-CoA; 2-Oxoglutarate; Oxaloacetate; Succinate; Thiamin diphosphate; Phosphoenolpyruvate; Succinyl-CoA; Fumarate; (S)-Malate; Citrate; Isocitrate; cis-Aconitate; 2-(alpha-Hydroxyethyl)thiamine diphosphate; Oxalosuccinate; 3-Carboxy-1-hydroxypropyl-ThPP; Enzyme N6-(lipoyl)lysine; Enzyme N6-(dihydrolipoyl)lysine; [Dihydrolipoyllysine-residue succinyltransferase] S-succinyldihydrolipoyllysine; [Dihydrolipoyllysine-residue acetyltransferase] S-acetyldihydrolipoyllysine

[Modules complete in this genome]
- Citrate cycle, first carbon oxidation, oxaloacetate => 2-oxoglutarate (M00010)
- Gluconeogenesis, oxaloacetate => fructose-6P (M00003)
- Pyruvate oxidation, pyruvate => acetyl-CoA (M00307)

[Related pathways]
- Glycolysis / Gluconeogenesis; Ascorbate and aldarate metabolism; Fatty acid biosynthesis; Oxidative phosphorylation; Arginine biosynthesis; Alanine, aspartate and glutamate metabolism; Valine, leucine and isoleucine degradation; Tyrosine metabolism; D-Amino acid metabolism; Glyoxylate and dicarboxylate metabolism
